L-serine biosynthesis in Methanocaldococcus vulcanius M7

Class: Amino-acid biosynthesis. Proteins placed by automatic annotation (unreviewed entries).

Sub-pathway: L-serine from 3-phospho-D-glycerate
Step 1 of 3: phosphoglycerate dehydrogenase (EC 1.1.1.95). Genes: Metvu_1427 (C9RI78)
  (2R)-3-phosphoglycerate + NAD(+) = 3-phosphooxypyruvate + NADH + H(+) [RHEA:12641]

Not placed at a step:
Other members. Genes: Metvu_1678 (C9RE02)
